One subsystem of EMBL GEMs Intestinibacillus massiliensis type strain Marseille P3216, a genome-scale metabolic model of Intestinibacillus massiliensis type strain Marseille P3216: 19 reactions and 21 genes.
The model file names no subsystems; reactions are grouped by the subsystem or pathway that their identifiers have in BiGG, VMH, KEGG or MetaCyc, so a group may be only a fragment of its pathway.

1. 3-deoxy-D-arabino-heptulosonate 7-phosphate synthetase, EC 2.5.1.54
   D-Erythrose 4-phosphate + H2O + Phosphoenolpyruvate -> 2-Dehydro-3-deoxy-D-arabino-heptonate 7-phosphate + Phosphate  (cytosol)
   Genes: WP_087066109.1

2. 3-dehydroquinate synthase, EC 4.2.3.4
   2-Dehydro-3-deoxy-D-arabino-heptonate 7-phosphate -> 3-Dehydroquinate + Phosphate  (cytosol)
   Genes: WP_087066108.1

3. 3-dehydroquinate dehydratase, irreversible, EC 4.2.1.10
   3-Dehydroquinate -> 3-Dehydroshikimate + H2O  (cytosol)
   Genes: WP_087064913.1

4. Shikimate dehydrogenase, EC 1.1.1.282
   3-Dehydroshikimate + H+ + Nicotinamide adenine dinucleotide phosphate - reduced <-> Nicotinamide adenine dinucleotide phosphate + Shikimate  (cytosol)
   Genes: WP_087066104.1

5. Shikimate kinase, EC 2.7.1.71
   ATP + Shikimate -> ADP + H+ + Shikimate 5-phosphate  (cytosol)

6. 3-phosphoshikimate 1-carboxyvinyltransferase, EC 2.5.1.19
   Phosphoenolpyruvate + Shikimate 5-phosphate <-> 5-O-(1-Carboxyvinyl)-3-phosphoshikimate + Phosphate  (cytosol)
   Genes: WP_087066105.1

7. Chorismate synthase, EC 4.2.3.5
   5-O-(1-Carboxyvinyl)-3-phosphoshikimate -> Chorismate + Phosphate  (cytosol)
   Genes: WP_087066107.1

8. Anthranilate synthase, EC 4.1.3.27
   Chorismate + L-Glutamine -> Anthranilate + L-Glutamate + H+ + Pyruvate  (cytosol)
   Genes: WP_087064955.1 or WP_087066144.1

9. Anthranilate phosphoribosyltransferase, EC 2.4.2.18
   Anthranilate + 5-Phospho-alpha-D-ribose 1-diphosphate -> Diphosphate + N-(5-Phospho-D-ribosyl)anthranilate  (cytosol)
   Genes: WP_087066144.1

10. Phosphoribosylanthranilate isomerase (irreversible), EC 5.3.1.24
   N-(5-Phospho-D-ribosyl)anthranilate -> 1-(2-Carboxyphenylamino)-1-deoxy-D-ribulose 5-phosphate  (cytosol)
   Genes: WP_087066146.1

11. Indole-3-glycerol-phosphate synthase, EC 4.1.1.48
   1-(2-Carboxyphenylamino)-1-deoxy-D-ribulose 5-phosphate + H+ -> C'-(3-Indolyl)-glycerol 3-phosphate + CO2 + H2O  (cytosol)
   Genes: WP_087066145.1

12. Tryptophan synthase (indoleglycerol phosphate), EC 4.2.1.20
   C'-(3-Indolyl)-glycerol 3-phosphate + L-Serine -> Glyceraldehyde 3-phosphate + H2O + L-Tryptophan  (cytosol)
   Genes: (WP_087065451.1 and WP_087066148.1) or (WP_087066147.1 and WP_087066148.1)

13. Tryptophan synthase (indoleglycerol phosphate), EC 4.2.1.20
   C'-(3-Indolyl)-glycerol 3-phosphate -> Glyceraldehyde 3-phosphate + Indole  (cytosol)
   Genes: WP_087066148.1

14. Tryptophan synthase (indole), EC 4.2.1.20
   Indole + L-Serine -> H2O + L-Tryptophan  (cytosol)
   Genes: WP_087065451.1 or WP_087066147.1

15. Phenylalanine transaminase, EC 2.6.1.9
   2-Oxoglutarate + L-Phenylalanine <-> L-Glutamate + Phenylpyruvate  (cytosol)
   Genes: WP_087065610.1 or WP_087065807.1 or WP_087066153.1 or WP_087066194.1 or WP_087066237.1

16. Tyrosine transaminase, EC 2.6.1.1, 2.6.1.5, 2.6.1.57
   2-Oxoglutarate + L-Tyrosine <-> 3-(4-Hydroxyphenyl)pyruvate + L-Glutamate  (cytosol)
   Genes: WP_087065610.1 or WP_087065807.1 or WP_087066153.1 or WP_087066237.1

17. Chorismate mutase, EC 5.4.99.5
   Chorismate -> Prephenate  (cytosol)
   Genes: WP_087065281.1 or WP_087066106.1 or WP_087066109.1

18. Prephenate dehydrogenase, EC 1.3.1.12
   Nicotinamide adenine dinucleotide + Prephenate -> 3-(4-Hydroxyphenyl)pyruvate + CO2 + Nicotinamide adenine dinucleotide - reduced  (cytosol)
   Genes: WP_087064846.1 or WP_087066105.1

19. Prephenate dehydratase, EC 4.2.1.91
   H+ + Prephenate -> CO2 + H2O + Phenylpyruvate  (cytosol)
   Genes: WP_087066106.1

Genes: WP_087066144.1, WP_087064955.1, WP_087065281.1, WP_087066106.1, WP_087066109.1, WP_087066107.1, WP_087066108.1, WP_087064913.1, WP_087066145.1, WP_087065610.1, WP_087065807.1, WP_087066153.1, WP_087066194.1, WP_087066237.1, WP_087064846.1, WP_087066105.1, WP_087066146.1, WP_087066104.1, WP_087065451.1, WP_087066148.1, WP_087066147.1

Subsystem: Tyrosine, Tryptophan, and Phenylalanine Metabolism